beta-Alanine metabolism - Mariniflexile litorale
KEGG pathway mlil00410
Organism: Mariniflexile litorale (Prokaryotes > Bacteria > Bacteroidota > Mariniflexile)
The steps and any description are KEGG's general ones. This genome's genes are matched to them by orthology.
Only part of this genome's gene assignments is listed here.
Class: Metabolism > Metabolism of other amino acids

[Reactions]
- beta-Alanine => Pantothenate. ATP + (R)-Pantoate + beta-Alanine <=> AMP + Diphosphate + Pantothenate (R02473, EC 6.3.2.1). Catalysed by pantoate--beta-alanine ligase: panC (QLS71_005895).
- L-Aspartate => beta-Alanine. L-Aspartate <=> beta-Alanine + CO2 (R00489, EC 4.1.1.11). Catalysed by aspartate 1-decarboxylase: panD (QLS71_005890).
- 3-Aminopropanal => beta-Alanine. 3-Aminopropanal + NAD+ + H2O <=> beta-Alanine + NADH + H+ (R00904, EC 1.2.1.3). Catalysed by aldehyde dehydrogenase (NAD+): QLS71_017110.
- 4-Aminobutyraldehyde => 4-Aminobutanoate. 4-Aminobutyraldehyde + NAD+ + H2O <=> 4-Aminobutanoate + NADH + H+ (R02549, EC 1.2.1.3). Catalysed by aldehyde dehydrogenase (NAD+): QLS71_017110.
